L-lysine degradation via saccharopine pathway in Gluconacetobacter tumulisoli

Class: Amino-acid degradation. Proteins placed by automatic annotation (unreviewed entries).

Sub-pathway: glutaryl-CoA from L-lysine
Step 6 of 6: dihydrolipoyllysine-residue succinyltransferase (EC 2.3.1.61). Genes: odhB (HLH28_11250, A0A7W4K856)
  N(6)-[(R)-dihydrolipoyl]-L-lysyl-[protein] + succinyl-CoA = N(6)-[(R)-S(8)-succinyldihydrolipoyl]-L-lysyl-[protein] + CoA [RHEA:15213]
